Pentose phosphate pathway in Neomicrococcus lactis

Class: Carbohydrate degradation. Proteins placed by automatic annotation (unreviewed entries).

Sub-pathway: D-glyceraldehyde 3-phosphate and beta-D-fructose 6-phosphate from D-ribose 5-phosphate and D-xylulose 5-phosphate (non-oxidative stage)
Step 2 of 3: transaldolase (EC 2.2.1.2). Genes: tal (BKA12_000938, A0A7W9DAP4)
  D-sedoheptulose 7-phosphate + D-glyceraldehyde 3-phosphate = D-erythrose 4-phosphate + beta-D-fructose 6-phosphate [RHEA:17053]

Sub-pathway: D-ribulose 5-phosphate from D-glucose 6-phosphate (oxidative stage)
Step 1 of 3: glucose-6-phosphate dehydrogenase (NADP(+)) (EC 1.1.1.49); glucose-6-phosphate dehydrogenase [NAD(P)(+)] (EC 1.1.1.363). Genes: zwf (BKA12_000940, A0A7W9DAP2)
  D-glucose 6-phosphate + NADP(+) = 6-phospho-D-glucono-1,5-lactone + NADPH + H(+) [RHEA:15841]
Step 3 of 3: phosphogluconate dehydrogenase (NADP(+)-dependent, decarboxylating) (EC 1.1.1.44). Genes: BKA12_000648 (A0A7W8Y9Q9)
  6-phospho-D-gluconate + NADP(+) = D-ribulose 5-phosphate + CO2 + NADPH [RHEA:10116]
